Organism: Panicum hallii
Source: MapMan bin assignment (PLAZA 5.0)

Genes assigned to this bin (4):
Pahal.1G272100, Pahal.3G059000, Pahal.3G059100, Pahal.8G068900

MapMan bin: Redox homeostasis > glutathione-based redox regulation > glutathione S-transferase activities > class zeta glutathione S-transferase
Identifier: 10.3.3.1
Parent bin: Redox homeostasis > glutathione-based redox regulation > glutathione S-transferase activities
